Organism: Cyanidioschyzon merolae
Source: MapMan bin assignment (Mercator4 X4, Ensembl Plants 39)

Genes assigned to this bin (2):
- CYME_CMT241C (calcium-transporting ATPase, endoplasimc reticulum type)
- CYME_CMM114C (calcium-transporting ATPase)

MapMan bin: Solute transport > primary active transport > P-type ATPase superfamily > P2 family > ECA P2A-type calcium cation-transporting ATPase
Identifier: 24.1.2.2.1
Parent bin: Solute transport > primary active transport > P-type ATPase superfamily > P2 family
